Organism: Vanilla planifolia
Source: MapMan bin assignment (PLAZA 5.0)

Genes assigned to this bin (1):
- HPP92_023195

MapMan bin: Nutrient uptake > metal homeostasis > iron > regulation > iron uptake regulator (FIT)
Identifier: 25.4.2.1.5
Parent bin: Nutrient uptake > metal homeostasis > iron > regulation
